Cell cycle organisation > DNA replication > preinitiation > origin recognition complex > component ORC1
Spirodela polyrhiza, MapMan bin assignment (PLAZA 5.0)

Identifier: 13.2.1.1.1
Parent bin: Cell cycle organisation > DNA replication > preinitiation > origin recognition complex

Genes assigned to this bin (1):
- Spipo24G0012600
